Pathway: Tryptophan metabolism - Chryseobacterium piperi
KEGG pathway cpip00380
Organism: Chryseobacterium piperi (Prokaryotes > Bacteria > Bacteroidota > Chryseobacterium)
Genes are placed on KEGG's reference pathway by orthology. The organism may not use every step.
Class: Metabolism > Amino acid metabolism

Reactions
- 3-Hydroxyanthranilate => Cinnavalininate. 2 3-Hydroxyanthranilate + 4 Oxygen <=> Cinnavalininate + 2 Superoxide + 2 Hydrogen peroxide + 2 H+ (R02670, EC 1.11.1.21, 1.11.1.6). Catalysed by catalase: CJF12_15690; catalase-peroxidase: katG (CJF12_18365).
- Indole-3-acetaldehyde => Indole-3-acetate. Indole-3-acetaldehyde + NAD+ + H2O <=> Indole-3-acetate + NADH + H+ (R02678, EC 1.2.1.3). Catalysed by aldehyde dehydrogenase (NAD+): CJF12_00655, CJF12_02990.
- 3-Hydroxykynurenamine => 4,8-Dihydroxyquinoline. 3-Hydroxykynurenamine + Oxygen <=> 4,8-Dihydroxyquinoline + Ammonia + Hydrogen peroxide (R04907, EC 1.4.3.4). Catalysed by monoamine oxidase: CJF12_16810.
- 2-Oxoadipate => Glutaryl-CoA. 2-Oxoadipate + CoA + NAD+ <=> Glutaryl-CoA + CO2 + NADH + H+ (R01933, EC 1.2.1.-). Catalysed by dihydrolipoyl dehydrogenase: lpdA (CJF12_01410), lpdA (CJF12_02725), lpdA (CJF12_06955); 2-oxoglutarate dehydrogenase E2 component (dihydrolipoamide succinyltransferase): CJF12_02955, CJF12_03040.
- Glutaryl-CoA => Crotonoyl-CoA. Glutaryl-CoA + Electron-transferring flavoprotein <=> Crotonoyl-CoA + Reduced electron-transferring flavoprotein + CO2 (R02488, EC 1.3.8.6). Catalysed by glutaryl-CoA dehydrogenase: CJF12_05710, CJF12_15430.
- Acetoacetyl-CoA => Acetyl-CoA. 2 Acetyl-CoA <=> CoA + Acetoacetyl-CoA (R00238, EC 2.3.1.9). Catalysed by acetyl-CoA C-acetyltransferase: CJF12_03215, CJF12_04085, CJF12_13260.
- 5-Hydroxykynurenamine => 4,6-Dihydroxyquinoline. 5-Hydroxykynurenamine + H2O + Oxygen <=> 4,6-Dihydroxyquinoline + Ammonia + Hydrogen peroxide + H2O (R04908, EC 1.4.3.4). Catalysed by monoamine oxidase: CJF12_16810.
- Serotonin => 5-Hydroxyindoleacetaldehyde. Serotonin + H2O + Oxygen <=> 5-Hydroxyindoleacetaldehyde + Ammonia + Hydrogen peroxide (R02908, EC 1.4.3.4). Catalysed by monoamine oxidase: CJF12_16810.
- 5-Hydroxyindoleacetaldehyde => 5-Hydroxyindoleacetate. 5-Hydroxyindoleacetaldehyde + NAD+ + H2O <=> 5-Hydroxyindoleacetate + H+ + NADH (R04903, EC 1.2.1.3). Catalysed by aldehyde dehydrogenase (NAD+): CJF12_00655, CJF12_02990.
- Tryptamine => Indole-3-acetaldehyde. Tryptamine + H2O + Oxygen <=> Indole-3-acetaldehyde + Ammonia + Hydrogen peroxide (R02173, EC 1.4.3.4). Catalysed by monoamine oxidase: CJF12_16810.
